EMBL GEMs Hamadaea tsunoensis DSM 44101: Nucleotides and nucleic acids
Organism: Hamadaea tsunoensis DSM 44101
6 reactions and 1 gene.
The model file names no subsystems; reactions are grouped by the subsystem or pathway that their identifiers have in BiGG, VMH, KEGG or MetaCyc, so a group may be only a fragment of its pathway.

reaction | equation | compartment | EC | gene rule | PMID
3NUCLE1: 3  nucleotidase  3  AMP | H2O + 3'-AMP => Adenosine + Phosphate | cytosol | 3.1.3.6 | WP_027344597.1 | -
3NUCLE2: 3  nucleotidase  3  UMP | H2O + 3'-UMP => Phosphate + Uridine | cytosol | 3.1.3.6 | WP_027344597.1 | -
3NUCLE3: 3  nucleotidase  3  cMP | H2O + 3'-cmp => Cytidine + Phosphate | cytosol | 3.1.3.6 | WP_027344597.1 | -
3NUCLE4: 3  nucleotidase  guanosine 3  phosphate | H2O + 3'-GMP => Guanosine + Phosphate | cytosol | 3.1.3.6 | WP_027344597.1 | -
ADADir: Deoxycytidine kinase | ATP + Deoxycytidine => ADP + DCMP + H+ | cytosol | 2.7.1.145, 2.7.1.213, 2.7.1.74 | - | -
URIC: Uricase | 2 H2O + O2 + Urate => Allantoin + CO2 + Hydrogen peroxide | cytosol | 1.7.3.3 | - | -